EMBL GEMs Tenacibaculum mesophilum DSM 13764: Inorganic Ion Transport and Metabolism
Organism: Tenacibaculum mesophilum DSM 13764
34 reactions and 13 genes.
The model file names no subsystems; reactions are grouped by the subsystem or pathway that their identifiers have in BiGG, VMH, KEGG or MetaCyc, so a group may be only a fragment of its pathway.

reaction | equation | compartment | EC | gene rule | PMID
Arsenate reductase | Arsenate + 2 Reduced glutathione -> Arsenite + Oxidized glutathione + H2O | cytosol | 1.20.4.1 | arsC [WP_047789629_1] | -
Calcium / sodium antiporter (1:1) | Calcium [cytosol] + Sodium [periplasm] <-> Sodium [cytosol] + Calcium [periplasm] | several | - | F9Y86_RS11540 [WP_073181557_1] | -
Chloride transport out via proton antiport (2:1) (periplasm) | H+ [cytosol] + 2 Chloride [periplasm] -> 2 Chloride [cytosol] + H+ [periplasm] | several | - | - | -
Iron (II) transport via ABC system (periplasm) | ATP [cytosol] + H2O [cytosol] + Fe2+ [periplasm] -> ADP [cytosol] + Fe2+ [cytosol] + H+ [cytosol] + Phosphate [cytosol] | several | - | era [WP_073181948_1] or F9Y86_RS09270 [WP_073182163_1] | -
Iron (+2) transport in via permease (no H+) | Fe2+ [periplasm] -> Fe2+ [cytosol] | several | - | F9Y86_RS08935 [WP_073182202_1] | -
Fe-enterobactin transport via ABC system (periplasm) | ATP [cytosol] + H2O [cytosol] + Fe-enterobactin [periplasm] -> ADP [cytosol] + Fe-enterobactin [cytosol] + H+ [cytosol] + Phosphate [cytosol] | several | 3.6.3.34 | - | -
Fe-enterobactin reduction (Fe(III)-unloading) | 2 Fe-enterobactin + Reduced riboflavin -> 2 Enterochelin + 2 Fe2+ + 2 H+ + Riboflavin | cytosol | - | - | -
Enterochelin transport (secretion periplasm) | Enterochelin [periplasm] + H+ [periplasm] -> H+ [cytosol] + Enterochelin [extracellular space] | several | - | - | -
Magnesium (Mg+2) ABC transporter (ubtake, periplasm) | ATP [cytosol] + H2O [cytosol] + Magnesium [periplasm] -> ADP [cytosol] + H+ [cytosol] + Magnesium [cytosol] + Phosphate [cytosol] | several | 3.6.3.2 | mgtE [WP_073182432_1] | -
Sodium transport out via proton antiport (cytoplasm to periplasm) | Sodium [cytosol] + H+ [periplasm] -> H+ [cytosol] + Sodium [periplasm] | several | - | F9Y86_RS00415 [WP_047788822_1] or F9Y86_RS14595 [WP_047790574_1] | -
Ammonia reversible transport (periplasm) | Ammonium [periplasm] <-> Ammonium [cytosol] | several | - | none (spontaneous) | -
Nitrate transport in via nitrite antiport (periplasm) | Nitrite [cytosol] + Nitrate [periplasm] -> Nitrate [cytosol] + Nitrite [periplasm] | several | - | - | -
NO transport (diffusion) | Nitric oxide [periplasm] <-> Nitric oxide [cytosol] | several | - | none (spontaneous) | -
Salmochelin S4 Fe III transport via ABC system periplasm | ATP [cytosol] + H2O [cytosol] + Salmochelin-S4-Fe-III [periplasm] -> ADP [cytosol] + H+ [cytosol] + Phosphate [cytosol] + Salmochelin-S4-Fe-III [cytosol] | several | - | - | -
Salmochelin S4 Fe III reduction Fe III unloading | Reduced riboflavin + 2 Salmochelin-S4-Fe-III -> 2 Fe2+ + 2 H+ + Riboflavin + 2 Salmochelin-S4 | cytosol | - | - | -
Salmochelin s4 fe3 hydrolase | H2O + Salmochelin-S4-Fe-III -> Salmochelin-S2-Fe-III | periplasm | - | - | -
Salmochelin s2 Fe III transport via ABC system periplasm | ATP [cytosol] + H2O [cytosol] + Salmochelin-S2-Fe-III [periplasm] -> ADP [cytosol] + H+ [cytosol] + Phosphate [cytosol] + Salmochelin-S2-Fe-III [cytosol] | several | - | - | -
Salmochelin s2 Fe III reduction and offloading | Reduced riboflavin + 2 Salmochelin-S2-Fe-III -> 2 Fe2+ + 2 H+ + Riboflavin + 2 Salmochelin-S2 | cytosol | - | - | -
Salmochelin s2 hydrolase | H2O + Salmochelin-S2 -> Salmochelin-S1 + Salmochelin-SX | cytosol | - | - | -
Salmochelin s1 hydrolase | H2O + Salmochelin-S1 -> 2,3-dihydroxybenzoylserine + Salmochelin-SX | cytosol | - | - | -
Salmochelin S4 transport secretion periplasm | H+ [periplasm] + Salmochelin-S4 [periplasm] -> H+ [cytosol] + Salmochelin-S4 [extracellular space] | several | - | - | -
Sulfate transport in via proton symport (periplasm to cytoplasm) | H+ [periplasm] + Sulfate [periplasm] -> H+ [cytosol] + Sulfate [cytosol] | several | - | - | -
Cadmium (Cd+2) transport out via proton antiport (periplasm) | Cadmium [cytosol] + H+ [periplasm] -> H+ [cytosol] + Cadmium [periplasm] | several | - | F9Y86_RS04215 [WP_073184601_1] | -
Cadmium (+2) transport in via permease (no H+) | Cadmium [periplasm] -> Cadmium [cytosol] | several | - | F9Y86_RS08935 [WP_073182202_1] | -
Cobalt (Co+2) transport out via proton antiport (periplasm) | Co2+ [cytosol] + H+ [periplasm] -> H+ [cytosol] + Co2+ [periplasm] | several | - | F9Y86_RS04215 [WP_073184601_1] | -
Cobalt transport in via permease (no H+) | Co2+ [periplasm] -> Co2+ [cytosol] | several | - | F9Y86_RS08935 [WP_073182202_1] | -
Copper (Cu+2) ABC transporter (periplasm) | ATP [cytosol] + Cu2+ [cytosol] + H2O [cytosol] -> ADP [cytosol] + H+ [cytosol] + Phosphate [cytosol] + Cu2+ [periplasm] | several | 3.6.3.4 | F9Y86_RS11500 [WP_073181566_1] | -
Copper transport in via permease (no H+) | Cu2+ [periplasm] -> Cu2+ [cytosol] | several | - | F9Y86_RS08935 [WP_073182202_1] | -
Potassium transport in via proton symport (periplasm) | H+ [periplasm] + Potassium [periplasm] -> H+ [cytosol] + Potassium [cytosol] | several | - | trkA [WP_047789852_1] or WP_073184523.1 | -
Potassium transport out via proton antiport (periplasm) | Potassium [cytosol] + H+ [periplasm] -> H+ [cytosol] + Potassium [periplasm] | several | - | F9Y86_RS00415 [WP_047788822_1] or F9Y86_RS11630 [WP_073181537_1] | -
Manganese (Mn+2) transport out via proton antiport (periplasm) | Mn2+ [cytosol] + H+ [periplasm] -> H+ [cytosol] + Mn2+ [periplasm] | several | - | F9Y86_RS04215 [WP_073184601_1] | -
Manganese transport in via permease (no H+) | Mn2+ [periplasm] -> Mn2+ [cytosol] | several | - | F9Y86_RS08935 [WP_073182202_1] | -
Zinc (Zn+2) transport out via proton antiport (periplasm) | Zinc [cytosol] + H+ [periplasm] -> H+ [cytosol] + Zinc [periplasm] | several | - | F9Y86_RS04215 [WP_073184601_1] | -
Zinc transport in via permease (no H+) | Zinc [periplasm] -> Zinc [cytosol] | several | - | F9Y86_RS08935 [WP_073182202_1] | -

Genes: arsC, F9Y86_RS11540, F9Y86_RS04215, F9Y86_RS08935, F9Y86_RS11500, era, F9Y86_RS09270, trkA, WP_073184523.1, F9Y86_RS00415, F9Y86_RS11630, mgtE, F9Y86_RS14595